Predicted complex CRKL-PEAK1-PRAG1-RAPGEF1 and others
Organism: Homo sapiens
Complex Portal accession: CPX-20782

Components:
CRKL (Crk-like protein, UniProt P46109)
SOS1 (Son of sevenless homolog 1, UniProt Q07889)
RAPGEF1 (Rap guanine nucleotide exchange factor 1, UniProt Q13905)
PRAG1 (Inactive tyrosine-protein kinase PRAG1, UniProt Q86YV5)
PEAK1 (Inactive tyrosine-protein kinase PEAK1, UniProt Q9H792)

hu.MAP: huMAP3_02816.1
Evidence: machine learning method evidence used in automatic assertion (ECO:0008004)